Target: Terb1
Organism: Rattus norvegicus (translated from human by orthology)
Evidence: text mining, prediction, high-throughput screens or automatic expansion of pathway diagrams; not curated as such by hand
Identifier: A0A0G2KAQ9

Text-mined or predicted regulation:
Transcription factors without a cited paper, each regulates transcription of Terb1: A6HL66 [ReMap, DoRothEA confidence D]; A6IHU9, Hnf4a [PAZAR, DoRothEA confidence D]